MapMan bin: Amino acid metabolism > biosynthesis > pyruvate family > pyruvate-derived amino acids > leucine > isopropylmalate isomerase heterodimer > small subunit
Species: Populus trichocarpa
Database: MapMan bin assignment (PLAZA 5.0)
Identifier: 4.1.3.2.5.2.2
Parent bin: Amino acid metabolism > biosynthesis > pyruvate family > pyruvate-derived amino acids > leucine > isopropylmalate isomerase heterodimer

Genes assigned to this bin (1):
- LOC7465501 (3-isopropylmalate dehydratase small subunit 1)
